Fatty acid biosynthesis - Sulfodiicoccus acidiphilus
KEGG pathway sacd00061
Organism: Sulfodiicoccus acidiphilus (Prokaryotes > Archaea > Thermoproteota > Sulfodiicoccus)
The steps and any description are KEGG's general ones. This genome's genes are matched to them by orthology.
Class: Metabolism > Lipid metabolism

Reactions
* Acetoacetyl-[acp] <=> (3R)-3-Hydroxybutanoyl-[acyl-carrier protein]. (3R)-3-Hydroxybutanoyl-[acyl-carrier protein] + NADP+ <=> Acetoacetyl-[acp] + NADPH + H+ (R04533, EC 1.1.1.100). Catalysed by 3-oxoacyl-[acyl-carrier protein] reductase: HS1genome_0044, HS1genome_0449, HS1genome_1242, HS1genome_2166, HS1genome_2235.
* 3-Oxohexanoyl-[acp] <=> (3R)-3-Hydroxyhexanoyl-[acyl-carrier protein]. (3R)-3-Hydroxyhexanoyl-[acyl-carrier protein] + NADP+ <=> 3-Oxohexanoyl-[acp] + NADPH + H+ (R04953, EC 1.1.1.100). Catalysed by 3-oxoacyl-[acyl-carrier protein] reductase: HS1genome_0044, HS1genome_0449, HS1genome_1242, HS1genome_2166, HS1genome_2235.
* 3-Oxooctanoyl-[acp] <=> (3R)-3-Hydroxyoctanoyl-[acyl-carrier protein]. (3R)-3-Hydroxyoctanoyl-[acyl-carrier protein] + NADP+ <=> 3-Oxooctanoyl-[acp] + NADPH + H+ (R04536, EC 1.1.1.100). Catalysed by 3-oxoacyl-[acyl-carrier protein] reductase: HS1genome_0044, HS1genome_0449, HS1genome_1242, HS1genome_2166, HS1genome_2235.
* 3-Oxodecanoyl-[acp] <=> (3R)-3-Hydroxydecanoyl-[acyl-carrier protein]. (3R)-3-Hydroxydecanoyl-[acyl-carrier protein] + NADP+ <=> 3-Oxodecanoyl-[acp] + NADPH (R04534, EC 1.1.1.100). Catalysed by 3-oxoacyl-[acyl-carrier protein] reductase: HS1genome_0044, HS1genome_0449, HS1genome_1242, HS1genome_2166, HS1genome_2235.
* 3-Oxododecanoyl-[acp] <=> (3R)-3-Hydroxydodecanoyl-[acyl-carrier protein]. (3R)-3-Hydroxydodecanoyl-[acyl-carrier protein] + NADP+ <=> 3-Oxododecanoyl-[acp] + NADPH + H+ (R04964, EC 1.1.1.100). Catalysed by 3-oxoacyl-[acyl-carrier protein] reductase: HS1genome_0044, HS1genome_0449, HS1genome_1242, HS1genome_2166, HS1genome_2235.
* 3-Oxotetradecanoyl-[acp] <=> (3R)-3-Hydroxytetradecanoyl-[acyl-carrier protein]. (3R)-3-Hydroxytetradecanoyl-[acyl-carrier protein] + NADP+ <=> 3-Oxotetradecanoyl-[acp] + NADPH + H+ (R04566, EC 1.1.1.100). Catalysed by 3-oxoacyl-[acyl-carrier protein] reductase: HS1genome_0044, HS1genome_0449, HS1genome_1242, HS1genome_2166, HS1genome_2235.
* 3-Oxohexadecanoyl-[acp] <=> (3R)-3-Hydroxypalmitoyl-[acyl-carrier protein]. (3R)-3-Hydroxypalmitoyl-[acyl-carrier protein] + NADP+ <=> 3-Oxohexadecanoyl-[acp] + NADPH + H+ (R04543, EC 1.1.1.100). Catalysed by 3-oxoacyl-[acyl-carrier protein] reductase: HS1genome_0044, HS1genome_0449, HS1genome_1242, HS1genome_2166, HS1genome_2235.
* Hexadecanoic acid => Palmitoyl-CoA. ATP + Hexadecanoic acid + CoA <=> AMP + Palmitoyl-CoA + Diphosphate (R01280, EC 6.2.1.3). Catalysed by long-chain-fatty-acid---CoA ligase: HS1genome_1628.
* 3-Oxoacyl-[acyl-carrier protein] <=> (3R)-3-Hydroxyacyl-[acyl-carrier protein]. (3R)-3-Hydroxyacyl-[acyl-carrier protein] + NADP+ <=> 3-Oxoacyl-[acyl-carrier protein] + NADPH + H+ (R02767, EC 1.1.1.100). Catalysed by 3-oxoacyl-[acyl-carrier protein] reductase: HS1genome_0044, HS1genome_0449, HS1genome_1242, HS1genome_2166, HS1genome_2235.
* 3-Oxostearoyl-[acp] <=> (3R)-3-Hydroxyoctadecanoyl-[acyl-carrier protein]. 3-Oxostearoyl-[acp] + NADPH + H+ <=> (3R)-3-Hydroxyoctadecanoyl-[acyl-carrier protein] + NADP+ (R07763, EC 1.1.1.100). Catalysed by 3-oxoacyl-[acyl-carrier protein] reductase: HS1genome_0044, HS1genome_0449, HS1genome_1242, HS1genome_2166, HS1genome_2235.
* Long-chain fatty acid => Long-chain acyl-CoA. ATP + Long-chain fatty acid + CoA <=> AMP + Diphosphate + Long-chain acyl-CoA (R00390, EC 6.2.1.3). Catalysed by long-chain-fatty-acid---CoA ligase: HS1genome_1628.

Modules complete in this genome
* beta-Oxidation, acyl-CoA synthesis (M00086)
